(R,R)-butane-2,3-diol biosynthesis in Pochonia chlamydosporia 170

Class: Polyol metabolism. Proteins placed by automatic annotation (unreviewed entries).

Sub-pathway: (R,R)-butane-2,3-diol from pyruvate
Step 2 of 3: acetolactate decarboxylase (EC 4.1.1.5). Genes: VFPPC_06668 (A0A179F534)
  (2S)-2-acetolactate + H(+) = (R)-acetoin + CO2 [RHEA:21580]
